MapMan bin: Chromatin organisation > DNA methylation > RNA-directed DNA methylation (RdDM) pathway > DNA methylation accessory complex (DDR) > component DRD1
Species: Cucumis sativus L.
Database: MapMan bin assignment (PLAZA 5.0)
Identifier: 12.5.1.14.1
Parent bin: Chromatin organisation > DNA methylation > RNA-directed DNA methylation (RdDM) pathway > DNA methylation accessory complex (DDR)

Genes assigned to this bin (1):
- CsaV3_2G015070
